Organism: Lotus japonicus
Source: MapMan bin assignment (MapMan store resource 543)

Genes assigned to this bin (2):
- lotjagi3g1v0152200
- lotjagi6g1v0316400

MapMan bin: Multi-process regulation > Programmed Cell Death (PCD) system > regulatory protein (CAD1)
Identifier: 27.2.9
Parent bin: Multi-process regulation > Programmed Cell Death (PCD) system
